L-methionine biosynthesis via salvage pathway in Sphingomonas spermidinifaciens

Class: Amino-acid biosynthesis. Proteins placed by automatic annotation (unreviewed entries).

Sub-pathway: S-methyl-5-thio-alpha-D-ribose 1-phosphate from S-methyl-5'-thioadenosine (phosphorylase route)
Step 1 of 1: S-methyl-5'-thioadenosine phosphorylase (EC 2.4.2.28). Genes: mtnP (COC42_00065, A0A2A4B5G7)
  S-methyl-5'-thioadenosine + phosphate = 5-(methylsulfanyl)-alpha-D-ribose 1-phosphate + adenine [RHEA:11852]
